A KEGG organism pathway
Organism: Radiobacillus kanasensis (Prokaryotes > Bacteria > Bacilli > Radiobacillus)
Derived from the reference map by orthology, which does not show that the pathway is active here.

Interactions and regulation (reference wiring, genes placed by orthology)
- KO561_08970 [cheA] activates KO561_08920 [cheY]/KO561_09435 [cheY] and KO561_08965 [cheB] by phosphorylation.
- KO561_08965 [cheB] activates and inhibits KO561_03425 [mcp] group (KO561_03425 [mcp], KO561_09355 [mcp], KO561_06560 [mcp], KO561_18010 [mcp], KO561_19470 [mcp]) by demethylation.
- KO561_03425 [mcp] group activates the complex of KO561_08975 [cheW]/KO561_13835 [cheW] + KO561_08970 [cheA].
- KO561_08920 [cheY]/KO561_09435 [cheY] acts indirectly on the complex of fliY + fliM + fliG.
- KO561_08920 [cheY]/KO561_09435 [cheY] dissociates from KO561_08980 [cheC].
- KO561_08980 [cheC] binds KO561_08985 [cheD].
- KO561_08985 [cheD] activates KO561_03425 [mcp] group.
- The complex of fliY + fliM + fliG acts indirectly on the complex of motP/motA + motB.
- KO561_10340 [cheR] activates and inhibits KO561_03425 [mcp] group by methylation.
- KO561_13840 [cheX] inhibits KO561_08920 [cheY]/KO561_09435 [cheY] by dephosphorylation.
- fliY inhibits KO561_08920 [cheY]/KO561_09435 [cheY] by dephosphorylation.
- D-Ribose activates rbsB.

Genes
- KO561_03425: methyl-accepting chemotaxis protein [K03406]
- KO561_09355: methyl-accepting chemotaxis protein [K03406]
- KO561_06560: methyl-accepting chemotaxis protein [K03406]
- KO561_18010: methyl-accepting chemotaxis protein [K03406]
- KO561_19470: methyl-accepting chemotaxis protein [K03406]
- rbsB (KO561_16690): ribose ABC transporter substrate-binding protein RbsB [K10439]
- KO561_08970: chemotaxis protein CheA [K03407; EC 2.7.13.3]
- KO561_08975: chemotaxis protein CheW [K03408]
- KO561_13835: chemotaxis protein CheW [K03408]
- KO561_08920: response regulator [K03413]
- KO561_09435: response regulator [K03413]
- KO561_08980: chemotaxis protein CheC [K03410]
- KO561_13840: chemotaxis protein CheX [K03409]
- KO561_08965: chemotaxis response regulator protein-glutamate methylesterase [K03412; EC 3.1.1.61, 3.5.1.44]
- KO561_08985: chemotaxis protein CheD [K03411; EC 3.5.1.44]
- KO561_10340: protein-glutamate O-methyltransferase CheR [K00575; EC 2.1.1.80]
- fliG (KO561_08855): flagellar motor switch protein FliG [K02410]
- fliM (KO561_08910): flagellar motor switch protein FliM [K02416]
- fliY (KO561_08915): flagellar motor switch phosphatase FliY [K02417]
- motP (KO561_12700): flagellar motor protein MotP [K02556]
- motA (KO561_14035): flagellar motor stator protein MotA [K02556]
- motB (KO561_12695): flagellar motor protein MotB [K02557]
- motB (KO561_14030): flagellar motor protein MotB [K02557]

The pathway described above: Bacterial chemotaxis - Radiobacillus kanasensis
KEGG pathway rax02030
Class: Cellular Processes > Cell motility
